Lipopolysaccharide Biosynthesis III (SMP0645814)

Organism: Kingella oralis ATCC 51147
Category: Metabolite Pathway / Metabolic
Propagated by homology from SMP0002071

Description:
E. coli lipid A is synthesized on the cytoplasmic surface of the inner membrane. The pathway can start from the fructose 6-phosphate that is either produced in the glycolysis and pyruvate dehydrogenase or be obtained from the interaction with D-fructose interacting with a mannose PTS permease. Fructose 6-phosphate interacts with L-glutamine through a D-fructose-6-phosphate aminotransferase resulting into a L-glutamic acid and a glucosamine 6-phosphate. The latter compound is isomerized through a phosphoglucosamine mutase resulting a glucosamine 1-phosphate. This compound is acetylated, interacting with acetyl-CoA through a bifunctional protein glmU resulting in a Coenzyme A, hydrogen ion and N-acetyl-glucosamine 1-phosphate. This compound interact with UTP and hydrogen ion through the bifunctional protein glmU resulting in a pyrophosphate and a UDP-N-acetylglucosamine. This compound interacts with (3R)-3-hydroxymyristoyl-[acp] through an UDP-N-acetylglucosamine acyltransferase resulting in a holo-[acp] and a UDP-3-O[(3R)-3-hydroxymyristoyl]-N-acetyl-alpha-D-glucosamine. This compound interacts with water through UDP-3-O-acyl-N-acetylglucosamine deacetylase resulting in an acetic acid and UDP-3-O-(3-hydroxymyristoyl)-α-D-glucosamine. The latter compound interacts with (3R)-3-hydroxymyristoyl-[acp] through UDP-3-O-(R-3-hydroxymyristoyl)-glucosamine N-acyltransferase releasing a hydrogen ion, a holo-acp and UDP-2-N,3-O-bis[(3R)-3-hydroxytetradecanoyl]-α-D-glucosamine. The latter compound is hydrolase by interacting with water and a UDP-2,3-diacylglucosamine hydrolase resulting in UMP, hydrogen ion and 2,3-bis[(3R)-3-hydroxymyristoyl]-α-D-glucosaminyl 1-phosphate. This last compound then interacts with a UDP-2-N,3-O-bis[(3R)-3-hydroxytetradecanoyl]-α-D-glucosamine through a lipid A disaccharide synthase resulting in a release of UDP, hydrogen ion and a lipid A disaccharide. The lipid A disaccharide is phosphorylated by an ATP mediated tetraacyldisaccharide 4'-kinase resulting in the release of hydrogen ion and lipid IVA. A D-ribulose 5-phosphate is isomerized with D-arabinose 5-phosphate isomerase 2 to result in a D-arabinose 5-phosphate. This compounds interacts with water and phosphoenolpyruvic acid through a 3-deoxy-D-manno-octulosonate 8-phosphate synthase resulting in the release of phosphate and 3-deoxy-D-manno-octulosonate 8-phosphate. This compound interacts with water through a 3-deoxy-D-manno-octulosonate 8-phosphate phosphatase thus releasing a phosphate and a 3-deoxy-D-manno-octulosonate. The latter compound interacts with CTP through a 3-deoxy-D-manno-octulosonate cytidylyltransferase resulting in a pyrophosphate and CMP-3-deoxy-α-D-manno-octulosonate. CMP-3-deoxy-α-D-manno-octulosonate and lipid IVA interact with each other through a KDO transferase resulting in CMP, hydrogen ion and alpha-Kdo-(2-->6)-lipid IVA. The latter compound reacts with CMP-3-deoxy-α-D-manno-octulosonate through a KDO transferase resulting in a CMP, hydrogen ion, and a a-Kdo-(2->4)-a-Kdo-(2->6)-lipid IVA. The latter compound can either react with a palmitoleoyl-acp through a palmitoleoyl acyltransferase resulting in the release of a holo-acyl carriere protein and a Kdo2-palmitoleoyl-lipid IVa which in turn reacts with a myristoyl-acp through a myristoyl-acp dependent acyltransferase resulting in a release of a holo-acp and a Kdo2-lipid A, cold adapted, or it can interact with a dodecanoyl-[acp] lauroyl acyltransferase resulting in a holo-[acp] and a (KDO)2-(lauroyl)-lipid IVA. The latter compound reacts with a myristoyl-[acp] through a myristoyl-acyl carrier protein (ACP)-dependent acyltransferase resulting in a holo-[acp], (KDO)2-lipid A. The latter compound reacts with ADP-L-glycero-beta-D-manno-heptose through ADP-heptose:LPS heptosyltransferase I resulting hydrogen ion, ADP, heptosyl-KDO2-lipid A. The latter compound interacts with ADP-L-glycero-beta-D-manno-heptose through ADP-heptose:LPS heptosyltransferase II resulting in ADP, hydrogen ion and (heptosyl)2-Kdo2-lipid A. The latter compound UDP-glucose interacts with (heptosyl)2-Kdo2-lipid A resulting in UDP, hydrogen ion and glucosyl-(heptosyl)2-Kdo2-lipid A. Glucosyl-(heptosyl)2-Kdo2-lipid A (Escherichia coli) is phosphorylated through an ATP-mediated lipopolysaccharide core heptose (I) kinase resulting in ADP, hydrogen ion and glucosyl-(heptosyl)2-Kdo2-lipid A-phosphate. The latter compound interacts with ADP-L-glycero-beta-D-manno-heptose through a lipopolysaccharide core heptosyl transferase III resulting in ADP, hydrogen ion, and glucosyl-(heptosyl)3-Kdo2-lipid A-phosphate. The latter compound is phosphorylated through an ATP-driven lipopolysaccharide core heptose (II) kinase resulting in ADP, hydrogen ion and glucosyl-(heptosyl)3-Kdo2-lipid A-bisphosphate. The latter compound interacts with UDP-alpha-D-galactose through a UDP-D-galactose:(glucosyl)lipopolysaccharide-1,6-D-galactosyltransferase resulting in a UDP, a hydrogen ion and a galactosyl-glucosyl-(heptosyl)3-Kdo2-lipid A-bisphosphate. The latter compound interacts with UDP-glucose through a (glucosyl)LPS α-1,3-glucosyltransferase resulting in a hydrogen ion, a UDP and galactosyl-(glucosyl)2-(heptosyl)3-Kdo2-lipid A-bisphosphate. This compound then interacts with UDP-glucose through a UDP-glucose:(glucosyl)LPS α-1,2-glucosyltransferase resulting in UDP, a hydrogen ion and galactosyl-(glucosyl)3-(heptosyl)3-Kdo2-lipid A-bisphosphate. This compound then interacts with ADP-L-glycero-beta-D-manno-heptose through a lipopolysaccharide core biosynthesis; heptosyl transferase IV; probably hexose transferase resulting in a Lipid A-core. A lipid A-core is then exported into the periplasmic space by a lipopolysaccharide ABC transporter. The lipid A-core is then flipped to the outer surface of the inner membrane by the ATP-binding cassette (ABC) transporter, MsbA. An additional integral membrane protein, YhjD, has recently been implicated in LPS export across the IM. The smallest LPS derivative that supports viability in E. coli is lipid IVA. However, it requires mutations in either MsbA or YhjD, to suppress the normally lethal consequence of an incomplete lipid A . Recent studies with deletion mutants implicate the periplasmic protein LptA, the cytosolic protein LptB, and the IM proteins LptC, LptF, and LptG in the subsequent transport of nascent LPS to the outer membrane (OM), where the LptD/LptE complex flips LPS to the outer surface.

Reactions among these elements:
1. lipid A disaccharide 	 + Adenosine triphosphate => Adenosine diphosphate + Hydrogen Ion + lipid IVA; catalyst: tetraacyldisaccharide 4'-kinase
2. Glucosamine 6-phosphate <=> Glucosamine-1P; catalyst: phosphoglucosamine mutase
3. UDP-2-N,3-O-bis[(3R)-3-hydroxytetradecanoyl]-α-D-glucosamine + Water => Uridine 5'-monophosphate + Hydrogen Ion + 2,3-bis[(3R)-3-hydroxymyristoyl]-α-D-glucosaminyl 1-phosphate; catalyst: UDP-2,3-diacylglucosamine hydrolase
4. UDP-3-O-[(3R)-3-hydroxymyristoyl]-N-acetyl-α-D-glucosamine + Water => Acetic acid + UDP-3-O-(3-hydroxymyristoyl)-α-D-glucosamine; catalyst: UDP-3-O-acyl-N-acetylglucosamine deacetylase

Proteins:
UDP-3-O-acyl-N-acetylglucosamine deacetylase; Lipid-A-disaccharide synthase; Tetraacyldisaccharide 4'-kinase; 2-dehydro-3-deoxyphosphooctonate aldolase; 3-deoxy-D-manno-octulosonic acid transferase; Lipopolysaccharide heptosyltransferase 1; Lipopolysaccharide heptosyltransferase II; Beta-hexosaminidase; Membrane protein; Uncharacterized protein; 1-acyl-sn-glycerol-3-phosphate acyltransferase; Phosphoglucosamine mutase; Bifunctional protein glmU; UDP-3-O-acylglucosamine N-acyltransferase; Lipid A biosynthesis (KDO)2-(lauroyl)-lipid IVA acyltransferase; Acyl-[acyl-carrier-protein]--UDP-N-acetylglucosamine O-acyltransferase; UDP-2,3-diacylglucosamine hydrolase; 3-deoxy-manno-octulosonate cytidylyltransferase; Pyruvate dehydrogenase

Genes in the diagram:
waaA, GCWU000324_01956, glmU, GCWU000324_01881, GCWU000324_02879

Compounds and other labels in the diagram:
(3R)-3-hydroxymyristoyl-[acp] ; (heptosyl)2-Kdo2-lipid A; (KDO)2-(lauroyl)-lipid IVA; (KDO)2-lipid A; 2,3-bis[(3R)-3-hydroxymyristoyl]-α-D-glucosaminyl 1-phosphate; 2Fe-2S; 3-deoxy-D-manno-octulosonate; 3-deoxy-D-manno-octulosonate 8-phosphate 	; a-Kdo-(2->4)-a-Kdo-(2->6)-lipid IVA; Acetic acid; Acetyl-CoA; Adenosine diphosphate; Adenosine triphosphate; ADP-L-glycero-β-D-manno-heptose; a holo-[acyl-carrier protein]; a palmitoleoyl-[acp] ; CMP-3-deoxy-α-D-manno-octulosonate 	; Coenzyme A; Cytidine monophosphate; Cytidine triphosphate; D-Arabinose 5-phosphate; D-Fructose; D-Ribulose 5-phosphate; dodecanoyl-[acp] ; Fructose 6-phosphate; galactosyl-(glucosyl)2-(heptosyl)3-Kdo2-lipid A-bisphosphate 	; galactosyl-(glucosyl)3-(heptosyl)3-Kdo2-lipid A-bisphosphate 	; galactosyl-glucosyl-(heptosyl)3-Kdo2-lipid A-bisphosphate 	; Glucosamine-1P; Glucosamine 6-phosphate; glucosyl-(heptosyl)2-Kdo2-lipid A; glucosyl-(heptosyl)2-Kdo2-lipid A-phosphate; glucosyl-(heptosyl)3-Kdo2-lipid A-bisphosphate 	; glucosyl-(heptosyl)3-Kdo2-lipid A-phosphate; heptosyl-Kdo2-lipid A; Hydrogen Ion; KDO2-(palmitoleoyl)-lipid IVA; KDO2-lipid A, cold adapted; L-Glutamic acid; L-Glutamine; Lipid A;  lipid A-core; lipid A disaccharide 	; lipid IVA;  myristoyl-[acp]; N-Acetyl-glucosamine 1-phosphate; Phosphate; Phosphoenolpyruvic acid; Protein; Pyrophosphate; UDP-2-N,3-O-bis[(3R)-3-hydroxytetradecanoyl]-α-D-glucosamine; UDP-3-O-(3-hydroxymyristoyl)-α-D-glucosamine; UDP-3-O-[(3R)-3-hydroxymyristoyl]-N-acetyl-α-D-glucosamine; UDP-3-O-acyl-N-acetylglucosamine deacetylase; UDP-α-D-galactose; Uridine 5'-monophosphate; Uridine diphosphate-N-acetylglucosamine; Uridine diphosphate glucose; Uridine triphosphate; Water; α-Kdo-(2→6)-lipid IVA